Polypeptide chain elongation in Bacillus thermotolerans

Class: Protein biosynthesis. Proteins placed by automatic annotation (unreviewed entries).

Other members. Genes: efp (QY95_03053, A0A0F5HVE6)
